phaeogem Laminaria digitata MALE, a genome-scale metabolic model of Laminaria digitata: subsystems with one or two reactions (part 11 of 24)

- UDP-N-acetyl-α-D-glucosamine + di-trans,octa-cis-undecaprenyl phosphate -> α-D-GlcNAc-PP-Und + UMP in the cytosol. UDP-N-acetylglucosamine:undecaprenylphosphate N-acetylglucosamine -1-phosphate transferase, encoded by (L_digitata_M_contig57415_1_1 and L_digitata_M_contig127030_1_1) or (L_digitata_M_contig71501_1_1) or (L_digitata_M_contig116578_1_1).
Subsystem: enterobacterial common antigen biosynthesis

- UDP-N-acetyl-α-D-glucosamine + di-trans,octa-cis-undecaprenyl phosphate -> α-D-GlcNAc-PP-Und + UMP in the cytosol. UDP-N-acetylglucosamine:undecaprenylphosphate N-acetylglucosamine -1-phosphate transferase, encoded by (L_digitata_M_contig57415_1_1 and L_digitata_M_contig127030_1_1) or (L_digitata_M_contig71501_1_1) or (L_digitata_M_contig116578_1_1).
Subsystem: Escherichia coli serotype O:77/Salmonella enterica serotype O:6,14 O antigen biosynthesis

- UDP-N-acetyl-α-D-glucosamine + di-trans,octa-cis-undecaprenyl phosphate -> α-D-GlcNAc-PP-Und + UMP in the cytosol. UDP-N-acetylglucosamine:undecaprenylphosphate N-acetylglucosamine -1-phosphate transferase, encoded by (L_digitata_M_contig57415_1_1 and L_digitata_M_contig127030_1_1) or (L_digitata_M_contig71501_1_1) or (L_digitata_M_contig116578_1_1).
- α-D-GlcNAc-PP-Und -> α-D-GalNAc-PP-Und in the cytosol. N-acetyl-alpha-D-glucosaminyl-diphospho-ditrans,octacis-undecaprenol 4-epimerase, encoded by L_digitata_M_contig121751_1_1.
Subsystem: Shigella boydii serotype 6 O antigen biosynthesis

- UDP-N-acetyl-α-D-glucosamine + di-trans,octa-cis-undecaprenyl phosphate -> α-D-GlcNAc-PP-Und + UMP in the cytosol. UDP-N-acetylglucosamine:undecaprenylphosphate N-acetylglucosamine -1-phosphate transferase, encoded by (L_digitata_M_contig57415_1_1 and L_digitata_M_contig127030_1_1) or (L_digitata_M_contig71501_1_1) or (L_digitata_M_contig116578_1_1).
- α-D-GlcNAc-PP-Und -> α-D-GalNAc-PP-Und in the cytosol. N-acetyl-alpha-D-glucosaminyl-diphospho-ditrans,octacis-undecaprenol 4-epimerase, encoded by L_digitata_M_contig121751_1_1.
Subsystem: Escherichia coli serotype O:71/Salmonella enterica serotype O:28ac O antigen biosynthesis

- UDP-N-acetyl-α-D-glucosamine + di-trans,octa-cis-undecaprenyl phosphate -> α-D-GlcNAc-PP-Und + UMP in the cytosol. UDP-N-acetylglucosamine:undecaprenylphosphate N-acetylglucosamine -1-phosphate transferase, encoded by (L_digitata_M_contig57415_1_1 and L_digitata_M_contig127030_1_1) or (L_digitata_M_contig71501_1_1) or (L_digitata_M_contig116578_1_1).
- α-D-GlcNAc-PP-Und -> α-D-GalNAc-PP-Und in the cytosol. N-acetyl-alpha-D-glucosaminyl-diphospho-ditrans,octacis-undecaprenol 4-epimerase, encoded by L_digitata_M_contig121751_1_1.
Subsystem: Escherichia coli serotype O:51/Salmonella enterica serotype O:57 O antigen biosynthesis

- UDP-N-acetyl-α-D-glucosamine + di-trans,octa-cis-undecaprenyl phosphate -> α-D-GlcNAc-PP-Und + UMP in the cytosol. UDP-N-acetylglucosamine:undecaprenylphosphate N-acetylglucosamine -1-phosphate transferase, encoded by (L_digitata_M_contig57415_1_1 and L_digitata_M_contig127030_1_1) or (L_digitata_M_contig71501_1_1) or (L_digitata_M_contig116578_1_1).
- UDP-α-D-galactose + α-D-GalNAc-(1→3)-α-D-GlcNAc-PP-Und -> UDP + β-D-Gal-(1→3)-α-D-GalNAc-(1→3)-α-D-GlcNAc-PP-Und + H+ in the cytosol. RXN-21887, encoded by (L_digitata_M_contig40586_1_1) or (L_digitata_M_contig7182_7_1) or (L_digitata_M_contig7182_7_1 and L_digitata_M_contig40586_1_1) or (L_digitata_M_contig7702_1_1) or (L_digitata_M_contig72866_1_1 and L_digitata_M_contig136000_1_1 and L_digitata_M_contig73376_1_1).
Subsystem: Salmonella enterica serotype O:13 O antigen biosynthesis

- UDP-N-acetyl-α-D-glucosamine + di-trans,octa-cis-undecaprenyl phosphate -> α-D-GlcNAc-PP-Und + UMP in the cytosol. UDP-N-acetylglucosamine:undecaprenylphosphate N-acetylglucosamine -1-phosphate transferase, encoded by (L_digitata_M_contig57415_1_1 and L_digitata_M_contig127030_1_1) or (L_digitata_M_contig71501_1_1) or (L_digitata_M_contig116578_1_1).
Subsystem: Escherichia coli serotype O:15 O antigen biosynthesis

- UDP-N-acetyl-α-D-glucosamine + di-trans,octa-cis-undecaprenyl phosphate -> α-D-GlcNAc-PP-Und + UMP in the cytosol. UDP-N-acetylglucosamine:undecaprenylphosphate N-acetylglucosamine -1-phosphate transferase, encoded by (L_digitata_M_contig57415_1_1 and L_digitata_M_contig127030_1_1) or (L_digitata_M_contig71501_1_1) or (L_digitata_M_contig116578_1_1).
Subsystem: Escherichia coli serotype O:152 O antigen biosynthesis

- UDP-N-acetyl-α-D-glucosamine + di-trans,octa-cis-undecaprenyl phosphate -> α-D-GlcNAc-PP-Und + UMP in the cytosol. UDP-N-acetylglucosamine:undecaprenylphosphate N-acetylglucosamine -1-phosphate transferase, encoded by (L_digitata_M_contig57415_1_1 and L_digitata_M_contig127030_1_1) or (L_digitata_M_contig71501_1_1) or (L_digitata_M_contig116578_1_1).
Subsystem: Escherichia coli serotype O:177 O antigen biosynthesis

- UDP-N-acetyl-α-D-glucosamine + di-trans,octa-cis-undecaprenyl phosphate -> α-D-GlcNAc-PP-Und + UMP in the cytosol. UDP-N-acetylglucosamine:undecaprenylphosphate N-acetylglucosamine -1-phosphate transferase, encoded by (L_digitata_M_contig57415_1_1 and L_digitata_M_contig127030_1_1) or (L_digitata_M_contig71501_1_1) or (L_digitata_M_contig116578_1_1).
Subsystem: Escherichia coli serotype O:56 O antigen biosynthesis

- UDP-N-acetyl-α-D-glucosamine + di-trans,octa-cis-undecaprenyl phosphate -> α-D-GlcNAc-PP-Und + UMP in the cytosol. UDP-N-acetylglucosamine:undecaprenylphosphate N-acetylglucosamine -1-phosphate transferase, encoded by (L_digitata_M_contig57415_1_1 and L_digitata_M_contig127030_1_1) or (L_digitata_M_contig71501_1_1) or (L_digitata_M_contig116578_1_1).
Subsystem: Escherichia coli serotype O:149/Shigella boydii serotype O1 O antigen biosynthesis

- UDP-N-acetyl-α-D-glucosamine + di-trans,octa-cis-undecaprenyl phosphate -> α-D-GlcNAc-PP-Und + UMP in the cytosol. UDP-N-acetylglucosamine:undecaprenylphosphate N-acetylglucosamine -1-phosphate transferase, encoded by (L_digitata_M_contig57415_1_1 and L_digitata_M_contig127030_1_1) or (L_digitata_M_contig71501_1_1) or (L_digitata_M_contig116578_1_1).
- UDP-N-acetyl-α-D-glucosamine <-> UDP-N-acetyl-α-D-mannosamine in the cytosol. UDP-N-acetylglucosamine 2-epimerase, encoded by (L_digitata_M_contig131474_1_1 and L_digitata_M_contig90783_1_1 and L_digitata_M_contig33496_1_1 and L_digitata_M_contig148396_1_1) or (L_digitata_M_contig131474_1_1 and L_digitata_M_contig90783_1_1 and L_digitata_M_contig148396_1_1) or (L_digitata_M_contig33496_1_1) or (L_digitata_M_contig141275_1_1 and L_digitata_M_contig117492_1_1) or (L_digitata_M_contig153786_1_1).
Subsystem: Escherichia coli serotype O:1B/Salmonella enterica serotype O:42 O antigen biosynthesis

- UDP-N-acetyl-α-D-glucosamine + di-trans,octa-cis-undecaprenyl phosphate -> α-D-GlcNAc-PP-Und + UMP in the cytosol. UDP-N-acetylglucosamine:undecaprenylphosphate N-acetylglucosamine -1-phosphate transferase, encoded by (L_digitata_M_contig57415_1_1 and L_digitata_M_contig127030_1_1) or (L_digitata_M_contig71501_1_1) or (L_digitata_M_contig116578_1_1).
Subsystem: Escherichia coli serotype O:111/Salmonella enterica serotype O:35 O antigen biosynthesis

- UDP-N-acetyl-α-D-glucosamine + di-trans,octa-cis-undecaprenyl phosphate -> α-D-GlcNAc-PP-Und + UMP in the cytosol. UDP-N-acetylglucosamine:undecaprenylphosphate N-acetylglucosamine -1-phosphate transferase, encoded by (L_digitata_M_contig57415_1_1 and L_digitata_M_contig127030_1_1) or (L_digitata_M_contig71501_1_1) or (L_digitata_M_contig116578_1_1).
- UDP-N-acetyl-α-D-glucosamine <-> UDP-N-acetyl-α-D-mannosamine in the cytosol. UDP-N-acetylglucosamine 2-epimerase, encoded by (L_digitata_M_contig131474_1_1 and L_digitata_M_contig90783_1_1 and L_digitata_M_contig33496_1_1 and L_digitata_M_contig148396_1_1) or (L_digitata_M_contig131474_1_1 and L_digitata_M_contig90783_1_1 and L_digitata_M_contig148396_1_1) or (L_digitata_M_contig33496_1_1) or (L_digitata_M_contig141275_1_1 and L_digitata_M_contig117492_1_1) or (L_digitata_M_contig153786_1_1).
Subsystem: Escherichia coli serotype O:85/Salmonella enterica serotype O:17 O antigen biosynthesis

- UDP-N-acetyl-α-D-glucosamine + di-trans,octa-cis-undecaprenyl phosphate -> α-D-GlcNAc-PP-Und + UMP in the cytosol. UDP-N-acetylglucosamine:undecaprenylphosphate N-acetylglucosamine -1-phosphate transferase, encoded by (L_digitata_M_contig57415_1_1 and L_digitata_M_contig127030_1_1) or (L_digitata_M_contig71501_1_1) or (L_digitata_M_contig116578_1_1).
- α-D-GlcNAc-PP-Und -> α-D-GalNAc-PP-Und in the cytosol. N-acetyl-alpha-D-glucosaminyl-diphospho-ditrans,octacis-undecaprenol 4-epimerase, encoded by L_digitata_M_contig121751_1_1.
Subsystem: Salmonella enterica serotype O:39 O antigen biosynthesis

- UDP-N-acetyl-α-D-glucosamine + di-trans,octa-cis-undecaprenyl phosphate -> α-D-GlcNAc-PP-Und + UMP in the cytosol. UDP-N-acetylglucosamine:undecaprenylphosphate N-acetylglucosamine -1-phosphate transferase, encoded by (L_digitata_M_contig57415_1_1 and L_digitata_M_contig127030_1_1) or (L_digitata_M_contig71501_1_1) or (L_digitata_M_contig116578_1_1).
- α-D-GlcNAc-PP-Und -> α-D-GalNAc-PP-Und in the cytosol. N-acetyl-alpha-D-glucosaminyl-diphospho-ditrans,octacis-undecaprenol 4-epimerase, encoded by L_digitata_M_contig121751_1_1.
Subsystem: Escherichia coli serotype O:157/Salmonella enterica serotype O:30 O antigen biosynthesis

- UDP-N-acetyl-α-D-glucosamine + di-trans,octa-cis-undecaprenyl phosphate -> α-D-GlcNAc-PP-Und + UMP in the cytosol. UDP-N-acetylglucosamine:undecaprenylphosphate N-acetylglucosamine -1-phosphate transferase, encoded by (L_digitata_M_contig57415_1_1 and L_digitata_M_contig127030_1_1) or (L_digitata_M_contig71501_1_1) or (L_digitata_M_contig116578_1_1).
Subsystem: Escherichia coli serotype O:2 O antigen biosynthesis

- UDP-N-acetyl-α-D-glucosamine + di-trans,octa-cis-undecaprenyl phosphate -> α-D-GlcNAc-PP-Und + UMP in the cytosol. UDP-N-acetylglucosamine:undecaprenylphosphate N-acetylglucosamine -1-phosphate transferase, encoded by (L_digitata_M_contig57415_1_1 and L_digitata_M_contig127030_1_1) or (L_digitata_M_contig71501_1_1) or (L_digitata_M_contig116578_1_1).
- α-D-GlcNAc-PP-Und -> α-D-GalNAc-PP-Und in the cytosol. N-acetyl-alpha-D-glucosaminyl-diphospho-ditrans,octacis-undecaprenol 4-epimerase, encoded by L_digitata_M_contig121751_1_1.
Subsystem: Escherichia coli serotype O:169 O antigen biosynthesis

- UDP-N-acetyl-α-D-glucosamine + di-trans,octa-cis-undecaprenyl phosphate -> α-D-GlcNAc-PP-Und + UMP in the cytosol. UDP-N-acetylglucosamine:undecaprenylphosphate N-acetylglucosamine -1-phosphate transferase, encoded by (L_digitata_M_contig57415_1_1 and L_digitata_M_contig127030_1_1) or (L_digitata_M_contig71501_1_1) or (L_digitata_M_contig116578_1_1).
Subsystem: Escherichia coli serotype O:49 O antigen biosynthesis

- UDP-N-acetyl-α-D-glucosamine + di-trans,octa-cis-undecaprenyl phosphate -> α-D-GlcNAc-PP-Und + UMP in the cytosol. UDP-N-acetylglucosamine:undecaprenylphosphate N-acetylglucosamine -1-phosphate transferase, encoded by (L_digitata_M_contig57415_1_1 and L_digitata_M_contig127030_1_1) or (L_digitata_M_contig71501_1_1) or (L_digitata_M_contig116578_1_1).
- α-D-GlcNAc-PP-Und -> α-D-GalNAc-PP-Und in the cytosol. N-acetyl-alpha-D-glucosaminyl-diphospho-ditrans,octacis-undecaprenol 4-epimerase, encoded by L_digitata_M_contig121751_1_1.
Subsystem: Escherichia coli serotype O:21/Salmonella enterica serotype O:38 O antigen biosynthesis

- UDP-N-acetyl-α-D-glucosamine + di-trans,octa-cis-undecaprenyl phosphate -> α-D-GlcNAc-PP-Und + UMP in the cytosol. UDP-N-acetylglucosamine:undecaprenylphosphate N-acetylglucosamine -1-phosphate transferase, encoded by (L_digitata_M_contig57415_1_1 and L_digitata_M_contig127030_1_1) or (L_digitata_M_contig71501_1_1) or (L_digitata_M_contig116578_1_1).
Subsystem: Escherichia coli serotype O:50 O antigen biosynthesis

- UDP-N-acetyl-α-D-glucosamine + di-trans,octa-cis-undecaprenyl phosphate -> α-D-GlcNAc-PP-Und + UMP in the cytosol. UDP-N-acetylglucosamine:undecaprenylphosphate N-acetylglucosamine -1-phosphate transferase, encoded by (L_digitata_M_contig57415_1_1 and L_digitata_M_contig127030_1_1) or (L_digitata_M_contig71501_1_1) or (L_digitata_M_contig116578_1_1).
- α-D-GlcNAc-PP-Und -> α-D-GalNAc-PP-Und in the cytosol. N-acetyl-alpha-D-glucosaminyl-diphospho-ditrans,octacis-undecaprenol 4-epimerase, encoded by L_digitata_M_contig121751_1_1.
Subsystem: Escherichia coli serotype O:55/Salmonella enterica serotype O:50 O antigen biosynthesis

- UDP-N-acetyl-α-D-glucosamine + di-trans,octa-cis-undecaprenyl phosphate -> α-D-GlcNAc-PP-Und + UMP in the cytosol. UDP-N-acetylglucosamine:undecaprenylphosphate N-acetylglucosamine -1-phosphate transferase, encoded by (L_digitata_M_contig57415_1_1 and L_digitata_M_contig127030_1_1) or (L_digitata_M_contig71501_1_1) or (L_digitata_M_contig116578_1_1).
- α-D-GlcNAc-PP-Und -> α-D-GalNAc-PP-Und in the cytosol. N-acetyl-alpha-D-glucosaminyl-diphospho-ditrans,octacis-undecaprenol 4-epimerase, encoded by L_digitata_M_contig121751_1_1.
Subsystem: Escherichia coli serotype O:128 O antigen biosynthesis

- UDP-N-acetyl-α-D-glucosamine + di-trans,octa-cis-undecaprenyl phosphate -> α-D-GlcNAc-PP-Und + UMP in the cytosol. UDP-N-acetylglucosamine:undecaprenylphosphate N-acetylglucosamine -1-phosphate transferase, encoded by (L_digitata_M_contig57415_1_1 and L_digitata_M_contig127030_1_1) or (L_digitata_M_contig71501_1_1) or (L_digitata_M_contig116578_1_1).
Subsystem: Salmonella enterica serotype O:6,7 O antigen biosynthesis

- UDP-N-acetyl-α-D-glucosamine + di-trans,octa-cis-undecaprenyl phosphate -> α-D-GlcNAc-PP-Und + UMP in the cytosol. UDP-N-acetylglucosamine:undecaprenylphosphate N-acetylglucosamine -1-phosphate transferase, encoded by (L_digitata_M_contig57415_1_1 and L_digitata_M_contig127030_1_1) or (L_digitata_M_contig71501_1_1) or (L_digitata_M_contig116578_1_1).
- α-D-GlcNAc-PP-Und -> α-D-GalNAc-PP-Und in the cytosol. N-acetyl-alpha-D-glucosaminyl-diphospho-ditrans,octacis-undecaprenol 4-epimerase, encoded by L_digitata_M_contig121751_1_1.
Subsystem: Escherichia coli serotype O:183/Shigella boydii serotype O:10 O antigen biosynthesis

- UDP-N-acetyl-α-D-glucosamine + di-trans,octa-cis-undecaprenyl phosphate -> α-D-GlcNAc-PP-Und + UMP in the cytosol. UDP-N-acetylglucosamine:undecaprenylphosphate N-acetylglucosamine -1-phosphate transferase, encoded by (L_digitata_M_contig57415_1_1 and L_digitata_M_contig127030_1_1) or (L_digitata_M_contig71501_1_1) or (L_digitata_M_contig116578_1_1).
- α-D-GlcNAc-PP-Und -> α-D-GalNAc-PP-Und in the cytosol. N-acetyl-alpha-D-glucosaminyl-diphospho-ditrans,octacis-undecaprenol 4-epimerase, encoded by L_digitata_M_contig121751_1_1.
Subsystem: Escherichia coli serotype O:104 O antigen biosynthesis

- UDP-N-acetyl-α-D-glucosamine + di-trans,octa-cis-undecaprenyl phosphate -> α-D-GlcNAc-PP-Und + UMP in the cytosol. UDP-N-acetylglucosamine:undecaprenylphosphate N-acetylglucosamine -1-phosphate transferase, encoded by (L_digitata_M_contig57415_1_1 and L_digitata_M_contig127030_1_1) or (L_digitata_M_contig71501_1_1) or (L_digitata_M_contig116578_1_1).
Subsystem: Escherichia coli serotype O:8 O antigen biosynthesis

- UDP-N-acetyl-α-D-glucosamine + di-trans,octa-cis-undecaprenyl phosphate -> α-D-GlcNAc-PP-Und + UMP in the cytosol. UDP-N-acetylglucosamine:undecaprenylphosphate N-acetylglucosamine -1-phosphate transferase, encoded by (L_digitata_M_contig57415_1_1 and L_digitata_M_contig127030_1_1) or (L_digitata_M_contig71501_1_1) or (L_digitata_M_contig116578_1_1).
Subsystem: Escherichia coli serotype O:7 O antigen biosynthesis

- UDP-N-acetyl-α-D-glucosamine + di-trans,octa-cis-undecaprenyl phosphate -> α-D-GlcNAc-PP-Und + UMP in the cytosol. UDP-N-acetylglucosamine:undecaprenylphosphate N-acetylglucosamine -1-phosphate transferase, encoded by (L_digitata_M_contig57415_1_1 and L_digitata_M_contig127030_1_1) or (L_digitata_M_contig71501_1_1) or (L_digitata_M_contig116578_1_1).
- UDP-N-acetyl-α-D-glucosamine <-> UDP-N-acetyl-α-D-mannosamine in the cytosol. UDP-N-acetylglucosamine 2-epimerase, encoded by (L_digitata_M_contig131474_1_1 and L_digitata_M_contig90783_1_1 and L_digitata_M_contig33496_1_1 and L_digitata_M_contig148396_1_1) or (L_digitata_M_contig131474_1_1 and L_digitata_M_contig90783_1_1 and L_digitata_M_contig148396_1_1) or (L_digitata_M_contig33496_1_1) or (L_digitata_M_contig141275_1_1 and L_digitata_M_contig117492_1_1) or (L_digitata_M_contig153786_1_1).
Subsystem: Salmonella enterica serotype O:54 O antigen biosynthesis

- UDP-N-acetyl-α-D-glucosamine + di-trans,octa-cis-undecaprenyl phosphate -> α-D-GlcNAc-PP-Und + UMP in the cytosol. UDP-N-acetylglucosamine:undecaprenylphosphate N-acetylglucosamine -1-phosphate transferase, encoded by (L_digitata_M_contig57415_1_1 and L_digitata_M_contig127030_1_1) or (L_digitata_M_contig71501_1_1) or (L_digitata_M_contig116578_1_1).
- α-D-GlcNAc-PP-Und -> α-D-GalNAc-PP-Und in the cytosol. N-acetyl-alpha-D-glucosaminyl-diphospho-ditrans,octacis-undecaprenol 4-epimerase, encoded by L_digitata_M_contig121751_1_1.
Subsystem: Escherichia coli serotype O:107 O antigen biosynthesis

- UTP + α-D-glucopyranose 1-phosphate + H+ <-> UDP-α-D-glucose + diphosphate in the cytosol. UTP:alpha-D-glucose-1-phosphate uridylyltransferase, encoded by (L_digitata_M_contig64860_1_1) or (L_digitata_M_contig70808_1_1) or (L_digitata_M_contig18494_1_1 and L_digitata_M_contig53124_2_1) or (L_digitata_M_contig42352_1_1) or (L_digitata_M_contig71568_1_1 and L_digitata_M_contig35802_1_1) or (L_digitata_M_contig66279_1_1 and L_digitata_M_contig64860_1_1 and L_digitata_M_contig12029_2_1 and L_digitata_M_contig35802_1_1 and L_digitata_M_contig64548_1_1 and L_digitata_M_contig71568_1_1) or (L_digitata_M_contig53124_2_1) or (L_digitata_M_contig3742_1_1 and L_digitata_M_contig3742_2_1) or (L_digitata_M_contig2432_5_1) or (L_digitata_M_contig12029_2_1 and L_digitata_M_contig64860_1_1 and L_digitata_M_contig64548_1_1 and L_digitata_M_contig66279_1_1) or (L_digitata_M_contig18494_1_1) or (L_digitata_M_contig31011_2_1) or (L_digitata_M_contig35802_2_1 and L_digitata_M_contig6789_4_3) or (L_digitata_M_contig19703_1_1 and L_digitata_M_contig42352_1_1 and L_digitata_M_contig9077_1_1 and L_digitata_M_contig42155_1_1 and L_digitata_M_contig9077_2_1) or (L_digitata_M_contig8163_1_1 and L_digitata_M_contig18494_1_1 and L_digitata_M_contig53124_2_1) or (L_digitata_M_contig20664_1_2) or (L_digitata_M_contig42155_1_1) or (L_digitata_M_contig9077_2_1) or (L_digitata_M_contig16159_2_1) or (L_digitata_M_contig19703_1_1) or (L_digitata_M_contig35802_2_1) or (L_digitata_M_contig103250_1_1) or (L_digitata_M_contig3742_2_1) or (L_digitata_M_contig12029_2_1) or (L_digitata_M_contig3742_1_1) or (L_digitata_M_contig6789_4_3) or (L_digitata_M_contig66279_1_1) or (L_digitata_M_contig12029_2_1 and L_digitata_M_contig64548_1_1) or (L_digitata_M_contig9077_1_1) or (L_digitata_M_contig64548_1_1) or (L_digitata_M_contig35802_1_1) or (L_digitata_M_contig8163_1_1) or (L_digitata_M_contig130811_1_1) or (L_digitata_M_contig88037_1_1) or (L_digitata_M_contig138546_1_1) or (L_digitata_M_contig56432_1_1).
- α-D-glucopyranose 1-phosphate <-> D-glucopyranose 6-phosphate in the cytosol. alpha-D-Glucose 1-phosphate 1,6-phosphomutase, encoded by (L_digitata_M_contig53624_1_1 and L_digitata_M_contig6005_1_1 and L_digitata_M_contig1284_1_3) or (L_digitata_M_contig12182_2_1) or (L_digitata_M_contig64548_1_1) or (L_digitata_M_contig291_2_3) or (L_digitata_M_contig30592_1_1) or (L_digitata_M_contig6005_1_1) or (L_digitata_M_contig66279_1_1 and L_digitata_M_contig64860_1_1 and L_digitata_M_contig12029_2_1 and L_digitata_M_contig35802_1_1 and L_digitata_M_contig64548_1_1 and L_digitata_M_contig71568_1_1) or (L_digitata_M_contig39_3_1) or (L_digitata_M_contig71627_1_2 and L_digitata_M_contig77109_1_1 and L_digitata_M_contig30592_1_1) or (L_digitata_M_contig71627_1_2) or (L_digitata_M_contig64860_1_1) or (L_digitata_M_contig70808_1_1) or (L_digitata_M_contig71568_1_1 and L_digitata_M_contig35802_1_1) or (L_digitata_M_contig71627_1_2 and L_digitata_M_contig77109_1_1) or (L_digitata_M_contig35802_2_1 and L_digitata_M_contig6789_4_3) or (L_digitata_M_contig12029_2_1 and L_digitata_M_contig64860_1_1 and L_digitata_M_contig64548_1_1 and L_digitata_M_contig66279_1_1) or (L_digitata_M_contig135956_1_1 and L_digitata_M_contig121290_1_1 and L_digitata_M_contig82422_2_1) or (L_digitata_M_contig35802_2_1) or (L_digitata_M_contig124856_1_1 and L_digitata_M_contig117196_1_1) or (L_digitata_M_contig146406_1_1) or (L_digitata_M_contig6005_1_1 and L_digitata_M_contig1284_1_3) or (L_digitata_M_contig77109_1_1) or (L_digitata_M_contig12029_2_1 and L_digitata_M_contig64548_1_1) or (L_digitata_M_contig12029_2_1) or (L_digitata_M_contig6789_4_3) or (L_digitata_M_contig66279_1_1) or (L_digitata_M_contig69244_1_1) or (L_digitata_M_contig130811_1_1) or (L_digitata_M_contig35802_1_1) or (L_digitata_M_contig100137_2_1) or (L_digitata_M_contig139067_2_1).
Subsystem: UDP-alpha-D-glucose biosynthesis I

- H2O + α,α-trehalose 6-phosphate -> D-glucopyranose 6-phosphate + D-glucopyranose in the cytosol. alpha,alpha-Trehalose-6-phosphate phosphoglucohydrolase, encoded by L_digitata_M_contig82159_1_1.
- D-glucopyranose + ATP -> D-glucopyranose 6-phosphate + ADP + H+ in the cytosol. hexokinase, encoded by (L_digitata_M_contig131474_1_1 and L_digitata_M_contig90783_1_1 and L_digitata_M_contig33496_1_1 and L_digitata_M_contig148396_1_1) or (L_digitata_M_contig23390_1_1) or (L_digitata_M_contig33496_1_1) or (L_digitata_M_contig70517_1_1) or (L_digitata_M_contig24150_1_1) or (L_digitata_M_contig74651_2_1 and L_digitata_M_contig23180_1_1) or (L_digitata_M_contig3802_3_1) or (L_digitata_M_contig74651_2_1) or (L_digitata_M_contig131474_1_1 and L_digitata_M_contig90783_1_1 and L_digitata_M_contig148396_1_1) or (L_digitata_M_contig151560_1_1) or (L_digitata_M_contig131474_1_1) or (L_digitata_M_contig23180_1_1).
Subsystem: trehalose degradation I (low osmolarity)

- D-glucopyranose + ATP -> D-glucopyranose 6-phosphate + ADP + H+ in the cytosol. hexokinase, encoded by (L_digitata_M_contig131474_1_1 and L_digitata_M_contig90783_1_1 and L_digitata_M_contig33496_1_1 and L_digitata_M_contig148396_1_1) or (L_digitata_M_contig23390_1_1) or (L_digitata_M_contig33496_1_1) or (L_digitata_M_contig70517_1_1) or (L_digitata_M_contig24150_1_1) or (L_digitata_M_contig74651_2_1 and L_digitata_M_contig23180_1_1) or (L_digitata_M_contig3802_3_1) or (L_digitata_M_contig74651_2_1) or (L_digitata_M_contig131474_1_1 and L_digitata_M_contig90783_1_1 and L_digitata_M_contig148396_1_1) or (L_digitata_M_contig151560_1_1) or (L_digitata_M_contig131474_1_1) or (L_digitata_M_contig23180_1_1).
- α-D-glucopyranose 1-phosphate <-> D-glucopyranose 6-phosphate in the cytosol. alpha-D-Glucose 1-phosphate 1,6-phosphomutase, encoded by (L_digitata_M_contig53624_1_1 and L_digitata_M_contig6005_1_1 and L_digitata_M_contig1284_1_3) or (L_digitata_M_contig12182_2_1) or (L_digitata_M_contig64548_1_1) or (L_digitata_M_contig291_2_3) or (L_digitata_M_contig30592_1_1) or (L_digitata_M_contig6005_1_1) or (L_digitata_M_contig66279_1_1 and L_digitata_M_contig64860_1_1 and L_digitata_M_contig12029_2_1 and L_digitata_M_contig35802_1_1 and L_digitata_M_contig64548_1_1 and L_digitata_M_contig71568_1_1) or (L_digitata_M_contig39_3_1) or (L_digitata_M_contig71627_1_2 and L_digitata_M_contig77109_1_1 and L_digitata_M_contig30592_1_1) or (L_digitata_M_contig71627_1_2) or (L_digitata_M_contig64860_1_1) or (L_digitata_M_contig70808_1_1) or (L_digitata_M_contig71568_1_1 and L_digitata_M_contig35802_1_1) or (L_digitata_M_contig71627_1_2 and L_digitata_M_contig77109_1_1) or (L_digitata_M_contig35802_2_1 and L_digitata_M_contig6789_4_3) or (L_digitata_M_contig12029_2_1 and L_digitata_M_contig64860_1_1 and L_digitata_M_contig64548_1_1 and L_digitata_M_contig66279_1_1) or (L_digitata_M_contig135956_1_1 and L_digitata_M_contig121290_1_1 and L_digitata_M_contig82422_2_1) or (L_digitata_M_contig35802_2_1) or (L_digitata_M_contig124856_1_1 and L_digitata_M_contig117196_1_1) or (L_digitata_M_contig146406_1_1) or (L_digitata_M_contig6005_1_1 and L_digitata_M_contig1284_1_3) or (L_digitata_M_contig77109_1_1) or (L_digitata_M_contig12029_2_1 and L_digitata_M_contig64548_1_1) or (L_digitata_M_contig12029_2_1) or (L_digitata_M_contig6789_4_3) or (L_digitata_M_contig66279_1_1) or (L_digitata_M_contig69244_1_1) or (L_digitata_M_contig130811_1_1) or (L_digitata_M_contig35802_1_1) or (L_digitata_M_contig100137_2_1) or (L_digitata_M_contig139067_2_1).
Subsystem: GDP-glucose biosynthesis

- D-glucopyranose + ATP -> D-glucopyranose 6-phosphate + ADP + H+ in the cytosol. hexokinase, encoded by (L_digitata_M_contig131474_1_1 and L_digitata_M_contig90783_1_1 and L_digitata_M_contig33496_1_1 and L_digitata_M_contig148396_1_1) or (L_digitata_M_contig23390_1_1) or (L_digitata_M_contig33496_1_1) or (L_digitata_M_contig70517_1_1) or (L_digitata_M_contig24150_1_1) or (L_digitata_M_contig74651_2_1 and L_digitata_M_contig23180_1_1) or (L_digitata_M_contig3802_3_1) or (L_digitata_M_contig74651_2_1) or (L_digitata_M_contig131474_1_1 and L_digitata_M_contig90783_1_1 and L_digitata_M_contig148396_1_1) or (L_digitata_M_contig151560_1_1) or (L_digitata_M_contig131474_1_1) or (L_digitata_M_contig23180_1_1).
- α,α-trehalose + H2O -> β-D-glucopyranose + α-D-glucopyranose in the cytosol. alpha,alpha-trehalase, encoded by (L_digitata_M_contig16268_1_1 and L_digitata_M_contig16268_2_1 and L_digitata_M_contig52079_1_1 and L_digitata_M_contig6934_2_1) or (L_digitata_M_contig49395_1_3 and L_digitata_M_contig12795_1_1 and L_digitata_M_contig12795_2_1) or (L_digitata_M_contig12795_2_1) or (L_digitata_M_contig21029_1_1) or (L_digitata_M_contig16268_1_1 and L_digitata_M_contig16268_2_1) or (L_digitata_M_contig12795_1_1) or (L_digitata_M_contig6934_2_1) or (L_digitata_M_contig16268_1_1) or (L_digitata_M_contig30052_1_1) or (L_digitata_M_contig49395_1_3 and L_digitata_M_contig12795_1_1) or (L_digitata_M_contig87817_1_1 and L_digitata_M_contig48002_1_1) or (L_digitata_M_contig68779_1_1 and L_digitata_M_contig102429_1_1 and L_digitata_M_contig66167_1_1 and L_digitata_M_contig119914_1_1 and L_digitata_M_contig82638_2_1) or (L_digitata_M_contig52079_1_1) or (L_digitata_M_contig102429_1_1) or (L_digitata_M_contig16268_2_1) or (L_digitata_M_contig21029_1_1 and L_digitata_M_contig87817_1_1 and L_digitata_M_contig48002_1_1) or (L_digitata_M_contig107366_1_1).
Subsystem: trehalose degradation II (cytosolic)

- D-glucopyranose + ATP -> D-glucopyranose 6-phosphate + ADP + H+ in the cytosol. hexokinase, encoded by (L_digitata_M_contig131474_1_1 and L_digitata_M_contig90783_1_1 and L_digitata_M_contig33496_1_1 and L_digitata_M_contig148396_1_1) or (L_digitata_M_contig23390_1_1) or (L_digitata_M_contig33496_1_1) or (L_digitata_M_contig70517_1_1) or (L_digitata_M_contig24150_1_1) or (L_digitata_M_contig74651_2_1 and L_digitata_M_contig23180_1_1) or (L_digitata_M_contig3802_3_1) or (L_digitata_M_contig74651_2_1) or (L_digitata_M_contig131474_1_1 and L_digitata_M_contig90783_1_1 and L_digitata_M_contig148396_1_1) or (L_digitata_M_contig151560_1_1) or (L_digitata_M_contig131474_1_1) or (L_digitata_M_contig23180_1_1).
- α-D-glucopyranose 1-phosphate <-> D-glucopyranose 6-phosphate in the cytosol. alpha-D-Glucose 1-phosphate 1,6-phosphomutase, encoded by (L_digitata_M_contig53624_1_1 and L_digitata_M_contig6005_1_1 and L_digitata_M_contig1284_1_3) or (L_digitata_M_contig12182_2_1) or (L_digitata_M_contig64548_1_1) or (L_digitata_M_contig291_2_3) or (L_digitata_M_contig30592_1_1) or (L_digitata_M_contig6005_1_1) or (L_digitata_M_contig66279_1_1 and L_digitata_M_contig64860_1_1 and L_digitata_M_contig12029_2_1 and L_digitata_M_contig35802_1_1 and L_digitata_M_contig64548_1_1 and L_digitata_M_contig71568_1_1) or (L_digitata_M_contig39_3_1) or (L_digitata_M_contig71627_1_2 and L_digitata_M_contig77109_1_1 and L_digitata_M_contig30592_1_1) or (L_digitata_M_contig71627_1_2) or (L_digitata_M_contig64860_1_1) or (L_digitata_M_contig70808_1_1) or (L_digitata_M_contig71568_1_1 and L_digitata_M_contig35802_1_1) or (L_digitata_M_contig71627_1_2 and L_digitata_M_contig77109_1_1) or (L_digitata_M_contig35802_2_1 and L_digitata_M_contig6789_4_3) or (L_digitata_M_contig12029_2_1 and L_digitata_M_contig64860_1_1 and L_digitata_M_contig64548_1_1 and L_digitata_M_contig66279_1_1) or (L_digitata_M_contig135956_1_1 and L_digitata_M_contig121290_1_1 and L_digitata_M_contig82422_2_1) or (L_digitata_M_contig35802_2_1) or (L_digitata_M_contig124856_1_1 and L_digitata_M_contig117196_1_1) or (L_digitata_M_contig146406_1_1) or (L_digitata_M_contig6005_1_1 and L_digitata_M_contig1284_1_3) or (L_digitata_M_contig77109_1_1) or (L_digitata_M_contig12029_2_1 and L_digitata_M_contig64548_1_1) or (L_digitata_M_contig12029_2_1) or (L_digitata_M_contig6789_4_3) or (L_digitata_M_contig66279_1_1) or (L_digitata_M_contig69244_1_1) or (L_digitata_M_contig130811_1_1) or (L_digitata_M_contig35802_1_1) or (L_digitata_M_contig100137_2_1) or (L_digitata_M_contig139067_2_1).
Subsystem: trehalose degradation V

- ATP + D-gluconate -> H+ + D-gluconate 6-phosphate + ADP in the cytosol. ATP:D-Gluconate 6-phosphotransferase, encoded by (L_digitata_M_contig123328_1_1) or (L_digitata_M_contig67442_2_1).
Subsystem: D-gluconate degradation

- α-D-glucosamine 6-phosphate + H2O <-> β-D-fructofuranose 6-phosphate + ammonium in the cytosol. glucosamine-6-phosphate deaminase, encoded by (L_digitata_M_contig128749_1_1) or (L_digitata_M_contig107342_1_1).
- H2O + N-acetyl-D-glucosamine 6-phosphate -> D-glucosamine 6-phosphate + acetate in the cytosol. N-acetylglucosamine-6-phosphate deacetylase, encoded by (L_digitata_M_contig109884_1_1) or (L_digitata_M_contig107342_1_1).
Subsystem: N-acetylglucosamine degradation I

- L-glutamate + NAD(P)+ + H2O <-> NAD(P)H + 2-oxoglutarate + ammonium + H+ in the cytosol. glutamate dehydrogenase [NAD(P)+], encoded by (L_digitata_M_contig10896_2_1) or (L_digitata_M_contig137996_1_1) or (L_digitata_M_contig48263_2_1) or (L_digitata_M_contig1411_10_1) or (L_digitata_M_contig133441_1_1) or (L_digitata_M_contig79083_1_1).
Subsystem: L-glutamate degradation X

- L-glutamate + NAD(P)+ + H2O <-> NAD(P)H + 2-oxoglutarate + ammonium + H+ in the cytosol. glutamate dehydrogenase [NAD(P)+], encoded by (L_digitata_M_contig10896_2_1) or (L_digitata_M_contig137996_1_1) or (L_digitata_M_contig48263_2_1) or (L_digitata_M_contig1411_10_1) or (L_digitata_M_contig133441_1_1) or (L_digitata_M_contig79083_1_1).
Subsystem: L-glutamate biosynthesis II

- H2O + L-glutamate + NAD+ <-> 2-oxoglutarate + ammonium + NADH + H+ in the cytosol. L-Glutamate:NAD+ oxidoreductase (deaminating), encoded by (L_digitata_M_contig22200_1_2 and L_digitata_M_contig68669_1_1) or (L_digitata_M_contig22200_1_2) or (L_digitata_M_contig79083_1_1) or (L_digitata_M_contig35142_1_1 and L_digitata_M_contig91999_1_1 and L_digitata_M_contig71381_1_1 and L_digitata_M_contig112154_1_1 and L_digitata_M_contig48179_1_1 and L_digitata_M_contig68669_1_1 and L_digitata_M_contig22200_1_2) or (L_digitata_M_contig91999_1_1) or (L_digitata_M_contig35142_1_1) or (L_digitata_M_contig48179_1_1) or (L_digitata_M_contig48263_2_1) or (L_digitata_M_contig75118_1_1) or (L_digitata_M_contig68669_1_1) or (L_digitata_M_contig114507_1_1) or (L_digitata_M_contig137996_1_1) or (L_digitata_M_contig137511_1_1) or (L_digitata_M_contig144796_1_1) or (L_digitata_M_contig1411_10_1) or (L_digitata_M_contig133441_1_1).
Subsystem: ethene biosynthesis IV (engineered)

- H2O + L-glutamate + NAD+ <-> 2-oxoglutarate + ammonium + NADH + H+ in the cytosol. L-Glutamate:NAD+ oxidoreductase (deaminating), encoded by (L_digitata_M_contig22200_1_2 and L_digitata_M_contig68669_1_1) or (L_digitata_M_contig22200_1_2) or (L_digitata_M_contig79083_1_1) or (L_digitata_M_contig35142_1_1 and L_digitata_M_contig91999_1_1 and L_digitata_M_contig71381_1_1 and L_digitata_M_contig112154_1_1 and L_digitata_M_contig48179_1_1 and L_digitata_M_contig68669_1_1 and L_digitata_M_contig22200_1_2) or (L_digitata_M_contig91999_1_1) or (L_digitata_M_contig35142_1_1) or (L_digitata_M_contig48179_1_1) or (L_digitata_M_contig48263_2_1) or (L_digitata_M_contig75118_1_1) or (L_digitata_M_contig68669_1_1) or (L_digitata_M_contig114507_1_1) or (L_digitata_M_contig137996_1_1) or (L_digitata_M_contig137511_1_1) or (L_digitata_M_contig144796_1_1) or (L_digitata_M_contig1411_10_1) or (L_digitata_M_contig133441_1_1).
Subsystem: L-glutamate degradation I

- 2-oxoglutarate + L-glutamine + 2 a reduced ferredoxin [iron-sulfur] cluster + 2 H+ -> 2 L-glutamate + 2 an oxidized ferredoxin [iron-sulfur] cluster in the cytosol. L-glutamate:ferredoxin oxidoreductase (transaminating), encoded by (L_digitata_M_contig71517_1_1 and L_digitata_M_contig59448_1_1) or (L_digitata_M_contig14200_1_1 and L_digitata_M_contig14200_2_1 and L_digitata_M_contig40112_1_1) or (L_digitata_M_contig71517_1_1 and L_digitata_M_contig59448_1_1 and L_digitata_M_contig23933_1_1) or (L_digitata_M_contig14200_2_1) or (L_digitata_M_contig71517_1_1 and L_digitata_M_contig132080_1_1 and L_digitata_M_contig57374_1_1 and L_digitata_M_contig23933_1_1 and L_digitata_M_contig745_9_2 and L_digitata_M_contig55395_1_2 and L_digitata_M_contig145987_1_1 and L_digitata_M_contig5722_1_1 and L_digitata_M_contig87924_1_1 and L_digitata_M_contig141257_1_1 and L_digitata_M_contig59448_1_1 and L_digitata_M_contig101770_1_1 and L_digitata_M_contig98935_2_1 and L_digitata_M_contig153303_1_1 and L_digitata_M_contig112017_1_1 and L_digitata_M_contig93000_1_1 and L_digitata_M_contig115759_1_1) or (L_digitata_M_contig26636_1_1) or (L_digitata_M_contig133017_1_1) or (L_digitata_M_contig5722_1_1) or (L_digitata_M_contig141257_1_1) or (L_digitata_M_contig23933_1_1) or (L_digitata_M_contig745_9_2) or (L_digitata_M_contig14200_1_1 and L_digitata_M_contig14200_2_1) or (L_digitata_M_contig40112_1_1) or (L_digitata_M_contig7026_2_1) or (L_digitata_M_contig112017_1_1) or (L_digitata_M_contig133019_1_1 and L_digitata_M_contig79444_1_1 and L_digitata_M_contig128746_1_1 and L_digitata_M_contig127017_1_1) or (L_digitata_M_contig133019_1_1 and L_digitata_M_contig128746_1_1 and L_digitata_M_contig30823_4_1 and L_digitata_M_contig30823_2_2 and L_digitata_M_contig79444_1_1 and L_digitata_M_contig127017_1_1) or (L_digitata_M_contig14200_1_1) or (L_digitata_M_contig59448_1_1) or (L_digitata_M_contig71517_1_1) or (L_digitata_M_contig133019_1_1 and L_digitata_M_contig128746_1_1 and L_digitata_M_contig30823_2_2 and L_digitata_M_contig79444_1_1 and L_digitata_M_contig127017_1_1) or (L_digitata_M_contig45405_1_1).
- ammonium + L-glutamate + ATP -> H+ + L-glutamine + ADP + phosphate in the cytosol. L-Glutamate:ammonia ligase (ADP-forming), encoded by (L_digitata_M_contig34364_2_1 and L_digitata_M_contig23174_3_1 and L_digitata_M_contig34364_1_1) or (L_digitata_M_contig2949_2_1) or (L_digitata_M_contig23174_1_1) or (L_digitata_M_contig23007_1_1) or (L_digitata_M_contig47847_1_1 and L_digitata_M_contig23007_1_1) or (L_digitata_M_contig143068_1_1) or (L_digitata_M_contig139056_1_1) or (L_digitata_M_contig76967_2_1) or (L_digitata_M_contig35076_1_1) or (L_digitata_M_contig128874_1_1) or (L_digitata_M_contig105536_1_1) or (L_digitata_M_contig128874_1_1 and L_digitata_M_contig105536_1_1 and L_digitata_M_contig56212_2_1 and L_digitata_M_contig126867_1_1 and L_digitata_M_contig120834_1_1 and L_digitata_M_contig143068_1_1 and L_digitata_M_contig101513_1_1 and L_digitata_M_contig76967_2_1 and L_digitata_M_contig80844_1_1) or (L_digitata_M_contig35076_1_1 and L_digitata_M_contig23174_1_1) or (L_digitata_M_contig34364_1_1) or (L_digitata_M_contig68795_1_1).
Subsystem: ammonia assimilation cycle II